Purine metabolism - Companilactobacillus allii
KEGG pathway lalw00230
Organism: Companilactobacillus allii (Prokaryotes > Bacteria > Bacilli > Companilactobacillus)
Derived from the reference map by orthology, which does not show that the pathway is active here.
Only part of this genome's gene assignments is listed here.
Class: Metabolism > Nucleotide metabolism

Reactions:
  5'-Phosphoribosylglycinamide => 5'-Phosphoribosyl-N-formylglycinamide. 10-Formyltetrahydrofolate + 5'-Phosphoribosylglycinamide <=> Tetrahydrofolate + 5'-Phosphoribosyl-N-formylglycinamide (R04325, EC 2.1.2.2). Catalysed by phosphoribosylglycinamide formyltransferase 1: BTM29_08665.
  2-(Formamido)-N1-(5'-phosphoribosyl)acetamidine => Aminoimidazole ribotide. ATP + 2-(Formamido)-N1-(5'-phosphoribosyl)acetamidine <=> ADP + Orthophosphate + Aminoimidazole ribotide (R04208, EC 6.3.3.1). Catalysed by phosphoribosylformylglycinamidine cyclo-ligase: BTM29_08660.
  GMP <=> GDP. ATP + GMP <=> ADP + GDP (R00332, EC 2.7.4.8). Catalysed by guanylate kinase: BTM29_08480.
  Adenine => Hypoxanthine. Adenine + H2O <=> Hypoxanthine + Ammonia (R01244, EC 3.5.4.2). Catalysed by adenine deaminase: BTM29_07390.
  dGMP <=> dGDP. ATP + dGMP <=> ADP + dGDP (R02090, EC 2.7.4.8). Catalysed by guanylate kinase: BTM29_08480.
  dZMP => dZDP. dZMP + ATP <=> dZDP + ADP (R12852, EC 2.7.4.8). Catalysed by guanylate kinase: BTM29_08480.
  GTP => Guanosine 3'-diphosphate 5'-triphosphate. ATP + GTP <=> AMP + Guanosine 3'-diphosphate 5'-triphosphate (R00429, EC 2.7.6.5). Catalysed by GTP diphosphokinase / guanosine-3',5'-bis(diphosphate) 3'-diphosphatase: BTM29_09505; GTP pyrophosphokinase: BTM29_06805.
  Guanosine 3',5'-bis(diphosphate) <=> GDP. Guanosine 3',5'-bis(diphosphate) + H2O <=> GDP + Diphosphate (R00336, EC 3.1.7.2). Catalysed by GTP diphosphokinase / guanosine-3',5'-bis(diphosphate) 3'-diphosphatase: BTM29_09505.

Modules complete in this genome:
  De novo purine biosynthesis, PRPP + glutamine => IMP (M00048)
